Pathway: Nitrogen metabolism - Acidilobus saccharovorans
KEGG pathway asc00910
Organism: Acidilobus saccharovorans (Prokaryotes > Archaea > Thermoproteota > Acidilobus)
The steps and any description are KEGG's general ones. This genome's genes are matched to them by orthology.
Only part of this genome's gene assignments is listed here.
Class: Metabolism > Energy metabolism

Reactions:
- Nitric oxide => Nitrous oxide. 2 Nitric oxide + 2 Ferrocytochrome c + 2 H+ <=> Nitrous oxide + 2 Ferricytochrome c + H2O (R00294, EC 1.7.2.5). Catalysed by nitric oxide reductase subunit B: ASAC_0647.
- Carbamoyl phosphate => Carbamate. ATP + Carbamate <=> ADP + Carbamoyl phosphate (R01395, EC 2.7.2.2). Catalysed by carbamate kinase: ASAC_0311.
- Ammonia => L-Glutamine. ATP + L-Glutamate + Ammonia <=> ADP + Orthophosphate + L-Glutamine (R00253, EC 6.3.1.2). Catalysed by glutamine synthetase: ASAC_0124.
- L-Glutamate <=> Ammonia. L-Glutamate + NAD+ + H2O <=> 2-Oxoglutarate + Ammonia + NADH + H+ (R00243, EC 1.4.1.3). Catalysed by glutamate dehydrogenase (NAD(P)+): ASAC_1304.
- L-Glutamate <=> Ammonia. L-Glutamate + NADP+ + H2O <=> 2-Oxoglutarate + Ammonia + NADPH + H+ (R00248, EC 1.4.1.13, 1.4.1.3). Catalysed by glutamate dehydrogenase (NAD(P)+): ASAC_1304; glutamate synthase (NADPH) small chain: ASAC_1426.
- L-Glutamine => L-Glutamate. 2 L-Glutamate + NADP+ <=> L-Glutamine + 2-Oxoglutarate + NADPH + H+ (R00114, EC 1.4.1.13). Catalysed by glutamate synthase (NADPH) small chain: ASAC_1426.
